DUMP biosynthesis in Naganishia liquefaciens

Class: Pyrimidine metabolism. Proteins placed by automatic annotation (unreviewed entries).

Sub-pathway: dUMP from dCTP (dUTP route)
Step 2 of 2: dUTP diphosphatase (EC 3.6.1.23). Genes: NliqN6_0142 (A0A8H3YBZ5)
  dUTP + H2O = dUMP + diphosphate + H(+) [RHEA:10248]
